# Solute transport > carrier-mediated transport > DMT superfamily

Organism: Dioscorea dumetorum
Source: MapMan bin assignment (PLAZA 5.0)

Solute transport > carrier-mediated transport > DMT superfamily > NST-TPT group (53):
DDU002G0531, DDU059G0089, DDU059G0423, DDU256G0153, DDU256G0451, DDU256G0490, DDU268G0004, DDU272G0229, DDU273G0057, DDU274G0568, DDU281G0001, DDU303G0012, DDU317G0017, DDU375G0022, DDU407G0521, DDU445G0050, DDU445G0092, DDU469G0077, DDU477G0013, DDU477G0017, DDU477G0234, DDU479G0135, DDU481G0019, DDU486G0106, DDU500G0059,
DDU500G0237, DDU509G0232, DDU512G0233, DDU512G0308, DDU512G0309, DDU528G0011, DDU532G0001, DDU550G0187, DDU556G0159, DDU556G0191, DDU556G0464, DDU565G0222, DDU613G0138, DDU650G0013, DDU666G0008, DDU699G0012, DDU703G0002, DDU713G0001, DDU732G0036, DDU743G0142, DDU743G0144, DDU769G0008, DDU791G0034, DDU792G0019, DDU801G0469,
DDU879G0411, DDU879G0441, DDU903G0010

Solute transport > carrier-mediated transport > DMT superfamily > nucleobase cation transporter (UPS) (4):
- DDU095G0004
- DDU211G0001
- DDU274G0152
- DDU565G0316

Solute transport > carrier-mediated transport > DMT superfamily > glutathione transporter (CLT) (3):
- DDU273G0022
- DDU428G0009
- DDU524G0019

Solute transport > carrier-mediated transport > DMT superfamily > solute transporter (NIPA) (12):
DDU828G0007, DDU495G0011, DDU848G0011, DDU469G0378, DDU314G0087, DDU705G0015, DDU707G0022, DDU049G0105, DDU879G0280, DDU482G0122, DDU556G0223, DDU879G0040

Solute transport > carrier-mediated transport > DMT superfamily > solute transporter (UmamiT) (49):
DDU637G0077, DDU739G0527, DDU556G0752, DDU407G0512, DDU025G0010, DDU486G0131, DDU879G0559, DDU486G0014, DDU526G0168, DDU644G0007, DDU445G0084, DDU032G0009, DDU681G0003, DDU486G0161, DDU550G0155, DDU556G0790, DDU445G0060, DDU613G0156, DDU486G0127, DDU195G0005, DDU461G0003, DDU272G0223, DDU025G0014, DDU486G0109, DDU013G0007,
DDU914G0209, DDU331G0001, DDU869G0002, DDU367G0013, DDU550G0428, DDU323G0013, DDU224G0002, DDU076G0004, DDU637G0132, DDU681G0080, DDU889G0016, DDU611G0012, DDU430G0130, DDU272G0553, DDU559G0003, DDU500G0163, DDU102G0257, DDU170G0024, DDU273G0345, DDU161G0006, DDU256G0305, DDU407G0708, DDU642G0013, DDU025G0005

Solute transport > carrier-mediated transport > DMT superfamily > organic cation transporter (PUP) (46):
DDU544G0057, DDU038G0022, DDU102G0242, DDU544G0066, DDU186G0007, DDU038G0014, DDU831G0028, DDU102G0014, DDU544G0088, DDU831G0007, DDU038G0027, DDU613G0457, DDU544G0100, DDU038G0016, DDU184G0009, DDU544G0069, DDU102G0069, DDU102G0060, DDU544G0049, DDU544G0063, DDU102G0116, DDU485G0004, DDU002G0329, DDU544G0098, DDU038G0023,
DDU038G0006, DDU831G0026, DDU038G0008, DDU102G0092, DDU038G0002, DDU102G0301, DDU831G0029, DDU831G0013, DDU831G0020, DDU544G0070, DDU038G0011, DDU544G0090, DDU831G0019, DDU102G0246, DDU102G0209, DDU831G0018, DDU775G0159, DDU831G0008, DDU102G0023, DDU102G0252, DDU038G0001

Solute transport > carrier-mediated transport > DMT superfamily > solute transporter (TPPT) (8):
DDU123G0019 DDU274G0496 DDU343G0004 DDU469G0016 DDU506G0250 DDU550G0636 DDU556G0267 DDU866G0049

Identifier: 24.2.1
Parent bin: Solute transport > carrier-mediated transport
Child terms with annotated genes: Solute transport > carrier-mediated transport > DMT superfamily > NST-TPT group (53); Solute transport > carrier-mediated transport > DMT superfamily > nucleobase cation transporter (UPS) (4); Solute transport > carrier-mediated transport > DMT superfamily > glutathione transporter (CLT) (3); Solute transport > carrier-mediated transport > DMT superfamily > solute transporter (NIPA) (12); Solute transport > carrier-mediated transport > DMT superfamily > solute transporter (UmamiT) (49); Solute transport > carrier-mediated transport > DMT superfamily > organic cation transporter (PUP) (46); Solute transport > carrier-mediated transport > DMT superfamily > solute transporter (TPPT) (8)
